A KEGG organism pathway
Organism: Cryptosporidium parvum (Eukaryotes > Protists > Alveolates > Apicomplexans)
Derived from the reference map by orthology, which does not show that the pathway is active here.

Reactions
* D-Fructose 6-phosphate <=> alpha-D-Glucose 6-phosphate. alpha-D-Glucose 6-phosphate <=> D-Fructose 6-phosphate (R13199, EC 5.3.1.9). Catalysed by glucose-6-phosphate isomerase: cgd2_3200.
* alpha-D-Glucose 6-phosphate <=> beta-D-Glucose 6-phosphate (R02739, EC 5.3.1.9). Catalysed by glucose-6-phosphate isomerase: cgd2_3200.
* D-Fructose 6-phosphate => D-Fructose 1,6-bisphosphate. ATP + D-Fructose 6-phosphate <=> ADP + D-Fructose 1,6-bisphosphate (R00756, EC 2.7.1.11). Catalysed by 6-phosphofructokinase: cgd2_2130.
* D-Fructose 1,6-bisphosphate <=> D-Glyceraldehyde 3-phosphate. D-Fructose 1,6-bisphosphate <=> Glycerone phosphate + D-Glyceraldehyde 3-phosphate (R01068, EC 4.1.2.13). Catalysed by fructose-bisphosphate aldolase, class I: cgd1_3020.
* D-Fructose 6-phosphate <=> D-Fructose 1,6-bisphosphate. Diphosphate + D-Fructose 6-phosphate <=> Orthophosphate + D-Fructose 1,6-bisphosphate (R00764, EC 2.7.1.90). Catalysed by diphosphate-dependent phosphofructokinase: cgd3_1400.
* alpha-D-Glucose 6-phosphate <=> beta-D-Fructose 6-phosphate (R02740, EC 5.3.1.9). Catalysed by glucose-6-phosphate isomerase: cgd2_3200.
* alpha-D-Ribose 1-phosphate <=> D-Ribose 5-phosphate (R01057, EC 5.4.2.2). Catalysed by phosphoglucomutase: cgd2_3260, cgd2_3270.

The pathway described above: Pentose phosphate pathway - Cryptosporidium parvum
KEGG pathway cpv00030
Class: Metabolism > Carbohydrate metabolism

The pentose phosphate pathway is a process of glucose turnover that produces NADPH as reducing equivalents and pentoses as essential parts of nucleotides. There are two different phases in the pathway. One is irreversible oxidative phase in which glucose-6P is converted to ribulose-5P by oxidative decarboxylation, and NADPH is generated. The other is reversible non-oxidative phase in which phosphorylated sugars are interconverted to generate xylulose-5P, ribulose-5P, and ribose-5P. Phosphoribosyl pyrophosphate (PRPP) formed from ribose-5P is an activated compound used in the biosynthesis of histidine and purine/pyrimidine nucleotides. This pathway map also shows the Entner-Doudoroff pathway where 6-P-gluconate is dehydrated and then cleaved into pyruvate and glyceraldehyde-3P.
